A KEGG organism pathway
Organism: Thermoflavifilum sp. (Prokaryotes > Bacteria > Bacteroidota > Thermoflavifilum)
Derived from the reference map by orthology, which does not show that the pathway is active here.

[Reactions]
* Daidzin => Daidzein. Daidzin + H2O <=> Daidzein + beta-D-Glucose (R13051, EC 3.2.1.21). Catalysed by beta-glucosidase: bglX (IMW88_00375), IMW88_01150, IMW88_10140, IMW88_10610, IMW88_10995.
* Genistin => Genistein. Genistin + H2O <=> Genistein + beta-D-Glucose (R13052, EC 3.2.1.21). Catalysed by beta-glucosidase: bglX, IMW88_01150, IMW88_10140, IMW88_10610, IMW88_10995.
* Rutin => Isoquercitrin. Rutin + H2O <=> Isoquercitrin + beta-L-Rhamnose (R13063, EC 3.2.1.40). Catalysed by alpha-L-rhamnosidase: IMW88_10390.
* Isoquercitrin => Quercetin. Isoquercitrin + H2O <=> Quercetin + beta-D-Glucose (R13065, EC 3.2.1.21). Catalysed by beta-glucosidase: bglX, IMW88_01150, IMW88_10140, IMW88_10610, IMW88_10995.
* Naringin => Naringenin 7-O-beta-D-glucoside. Naringin + H2O <=> Naringenin 7-O-beta-D-glucoside + beta-L-Rhamnose (R13064, EC 3.2.1.40). Catalysed by alpha-L-rhamnosidase: IMW88_10390.
* Naringenin 7-O-beta-D-glucoside => Naringenin. Naringenin 7-O-beta-D-glucoside + H2O <=> Naringenin + beta-D-Glucose (R13081, EC 3.2.1.21). Catalysed by beta-glucosidase: bglX, IMW88_01150, IMW88_10140, IMW88_10610, IMW88_10995.

Name of this pathway: Degradation of flavonoids - Thermoflavifilum sp.
KEGG pathway theo00946
Class: Metabolism > Biosynthesis of other secondary metabolites
